L-threonine degradation via oxydo-reductase pathway in Jiangella alba

Class: Amino-acid degradation. Proteins placed by automatic annotation (unreviewed entries).

Sub-pathway: glycine from L-threonine
Step 1 of 2: L-threonine 3-dehydrogenase (EC 1.1.1.103). Genes: tdh (SAMN04488561_5766, A0A1H5PU45)
  L-threonine + NAD(+) = (2S)-2-amino-3-oxobutanoate + NADH + H(+) [RHEA:13161]
Step 2 of 2: glycine C-acetyltransferase (EC 2.3.1.29). Genes: kbl (SAMN04488561_5767, A0A1H5PW63)
  glycine + acetyl-CoA = (2S)-2-amino-3-oxobutanoate + CoA [RHEA:20736]
